Organism: Paracoccus denitrificans PD1222, genome GCF_000203895.1 (Alphaproteobacteria); 11 of 12 orthologous groups of one pathway present.

- MetL1, Aspartate kinase (COG0527; EC 2.7.2.4): PDEN_RS04295 (WP_011747201.1, 418 aa)
  L-aspartate + ATP = 4-phospho-L-aspartate + ADP
- Asd, Aspartate-semialdehyde dehydrogenase (COG0136; EC 1.2.1.11): PDEN_RS13815 (WP_011749050.1, 340 aa)
  L-aspartate 4-semialdehyde + phosphate + NADP(+) = 4-phospho-L-aspartate + NADPH + H(+)
- DapA, 4-hydroxy-tetrahydrodipicolinate synthase (COG0329; EC 4.3.3.7): PDEN_RS03500 (WP_011747049.1, 291 aa), PDEN_RS16955 (WP_011749673.1, 308 aa), PDEN_RS23230 (WP_011750886.1, 310 aa), PDEN_RS23660 (WP_041530718.1, 301 aa), PDEN_RS24225 (WP_011751086.1, 320 aa), PDEN_RS24270 (WP_011751095.1, 296 aa)
  L-aspartate 4-semialdehyde + pyruvate = (2S,4S)-4-hydroxy-2,3,4,5-tetrahydrodipicolinate + H2O + H(+)
- DapB, 4-hydroxy-tetrahydrodipicolinate reductase (COG0289; EC 1.17.1.8): PDEN_RS13925 (WP_011749073.1, 268 aa)
  (1) (S)-2,3,4,5-tetrahydrodipicolinate + NAD(+) + H2O = (2S,4S)-4-hydroxy-2,3,4,5-tetrahydrodipicolinate + NADH + H(+). (2) (S)-2,3,4,5-tetrahydrodipicolinate + NADP(+) + H2O = (2S,4S)-4-hydroxy-2,3,4,5-tetrahydrodipicolinate + NADPH + H(+)
- DapD, Tetrahydrodipicolinate N-succinyltransferase (COG2171; EC 2.3.1.117): PDEN_RS12495 (WP_011748794.1, 274 aa)
  (S)-2,3,4,5-tetrahydrodipicolinate + succinyl-CoA + H2O = (S)-2-succinylamino-6-oxoheptanedioate + CoA
- AbgB, N-acetyldiaminopimelate deacetylase (COG1473; EC 3.5.1.47): PDEN_RS00900 (WP_011746535.1, 387 aa), PDEN_RS03035 (WP_011746955.1, 389 aa), PDEN_RS05940 (WP_011747522.1, 387 aa)
  N-acetyl-(2S,6S)-2,6-diaminopimelate + H2O = (2S,6S)-2,6-diaminopimelate + acetate
- DapF, Diaminopimelate epimerase (COG0253; EC 5.1.1.7): PDEN_RS01960 (WP_011746742.1, 275 aa)
  (2S,6S)-2,6-diaminopimelate = meso-2,6-diaminopimelate
- LysA, Diaminopimelate decarboxylase (COG0019; EC 4.1.1.20): PDEN_RS06370 (WP_232290505.1, 410 aa), PDEN_RS10045 (WP_011748309.1, 421 aa), PDEN_RS11525 (WP_041530253.1, 385 aa), PDEN_RS14725 (WP_011749230.1, 368 aa)
  meso-2,6-diaminopimelate + H(+) = L-lysine + CO2
- ARO8, 2-aminoadipate aminotransferase (COG1167; EC 2.6.1.39): PDEN_RS01345 (WP_011746626.1, 461 aa), PDEN_RS07090 (WP_041529848.1, 470 aa), PDEN_RS08095 (WP_011747943.1, 495 aa), PDEN_RS21290 (WP_011750503.1, 499 aa), PDEN_RS21815 (WP_041530474.1, 406 aa), PDEN_RS24055 (WP_011751052.1, 485 aa), PDEN_RS24070 (WP_011751055.1, 459 aa)
  L-2-aminoadipate + 2-oxoglutarate = 2-oxoadipate + L-glutamate
- LysX, LysW-2-aminoadipate ligase (COG0189; EC 6.3.2.43): PDEN_RS19710 (WP_011750193.1, 316 aa)
  [amino-group carrier protein]-C-terminal-L-glutamate + L-2-aminoadipate + ATP = [amino-group carrier protein]-C-terminal-N-(1,4-dicarboxybutan-1-yl)-L-glutamine + ADP + phosphate + H(+)
- Saccharopine reductase, EC 1.5.1.10 (COG1748): PDEN_RS14720 (WP_011749229.1, 407 aa)
Not found in this genome: Lys2b (COG3320)

Pathway or system: Lysine biosynthesis.
